S phase

Organism: Sesamum indicum
Source: Plant Reactome R-SIN-9675781; GO: mitotic S phase (GO:0000084)

Inferred computationally, by protein orthology, from the curated rice pathway; names of forms and residue numbers follow that pathway's proteins.

Part of: Mitosis
Contains the pathways:
- Synthesis of DNA

Members (sub-pathways included) (27): CDC45, EMB2775, LOC105169015, LOC105170370, MCM2, MCM3, MCM5, PCNA2, POLD3, PSF1, SIN_1003187, SIN_1004533, SIN_1004856, SIN_1006278, SIN_1010626, SIN_1010746, SIN_1012615, SIN_1013253, SIN_1015579, SIN_1019084, SIN_1020213, SIN_1022397, SIN_1024085, SIN_1025428, SIN_1025953, SIN_1026465, SIN_1026529